Secondary metabolism

Organism: Citrus clementina
Source: Plant Reactome R-CCL-2744344; GO: secondary metabolite biosynthetic process (GO:0044550)

Inferred computationally, by protein orthology, from the curated rice pathway; names of forms and residue numbers follow that pathway's proteins.

Part of: Metabolism and regulation
Child pathways:
- 13-LOX and 13-HPL pathway
- Anthocyanin biosynthesis (delphinidin 3-O-glucoside)
- Anthocyanin biosynthesis (pelargonidin 3-O-glucoside, cyanidin 3-O-glucoside)
- Carotenoid biosynthesis
- Coumarin biosynthesis (via 2-coumarate)
- Divinyl ether biosynthesis II (13-LOX)
- Ent-kaurene biosynthesis
- Flavonoid biosynthesis
- Galactosylcyclitol biosynthesis
- Geranylgeranyldiphosphate biosynthesis II (plastidic)
- Hydroxycinnamic acid serotonin amides biosynthesis
- Kievitone biosynthesis
- Lactucaxanthin biosynthesis
- Leucodelphinidin biosynthesis
- Leucopelargonidin and leucocyanidin biosynthesis
- Linear furanocoumarin biosynthesis
- Lycopene catabolism
- Maackiain biosynthesis
- Medicarpin biosynthesis
- Mevalonate pathway
- Momilactone biosynthesis
- Monoterpene biosynthesis
- Myo-inositol biosynthesis
- Oleoresin monoterpene volatiles biosynthesis
- Oleoresin sesquiterpene volatiles biosynthesis
- Oryzalexin A-F biosynthesis
- Oryzalexin S biosynthesis
- Oryzalide A biosynthesis
- Phaseic acid biosynthesis
- Phenylpropanoid biosynthesis, initial reactions
- Phenylpropanoid biosynthesis
- Phytic acid biosynthesis
- Phytocassane biosynthesis
- Phytyl-PP biosynthesis
- Pinobanksin biosynthesis
- Polyisoprenoid biosynthesis
- Resveratrol biosynthesis
- Salicylate biosynthesis
- Secologanin and strictosidine biosynthesis
- Sterol biosynthesis
- Suberin biosynthesis
- Tricin biosynthesis
- UDP-N-acetylgalactosamine biosynthesis
- Wighteone and luteone biosynthesis

Genes (sub-pathways included) (139): CICLE_v10003647mg, CICLE_v100104162mg, CICLE_v10012535mg, CICLE_v10018031mg, CICLE_v10018178mg, CICLE_v10019813mg, CICLE_v10023305mg, CICLE_v10023526mg, CICLE_v10023706mg, CICLE_v10027295mg, CICLE_v10027405mg, CICLE_v100287892mg, CICLE_v10029896mg, CICLE_v100316312mg, LOC18031209, LOC18031713, LOC18031903, LOC18033207, LOC18033435, LOC18033723, LOC18033754, LOC18033836, LOC18034059, LOC18034076, LOC18034203, LOC18034336, LOC18034652, LOC18034853, LOC18034881, LOC18034906, LOC18034962, LOC18034977, LOC18035121, LOC18035333, LOC18035569, LOC18035583, LOC18035848, LOC18035881, LOC18036308, LOC18036393, LOC18036426, LOC18036490, LOC18036737, LOC18036834, LOC18036838, LOC18036921, LOC18037081, LOC18037218, LOC18037494, LOC18037523, LOC18037575, LOC18037588, LOC18037660, LOC18038036, LOC18038183, LOC18038254, LOC18038482, LOC18038722, LOC18038754, LOC18038827, LOC18039146, LOC18039250, LOC18039758, LOC18039759, LOC18039919, LOC18039951, LOC18039952, LOC18040184, LOC18040645, LOC18040739, LOC18041314, LOC18041707, LOC18041854, LOC18042386, LOC18042750, LOC18043141, LOC18043347, LOC18043348, LOC18043571, LOC18043647, LOC18043650, LOC18043652, LOC18043784, LOC18043785, LOC18043805, LOC18044104, LOC18044421, LOC18044790, LOC18044792, LOC18045005, LOC18045317, LOC18045747, LOC18045777, LOC18045790, LOC18045849, LOC18045928, LOC18046227, LOC18046882, LOC18047155, LOC18047603, LOC18047859, LOC18048151, LOC18048154, LOC18048860, LOC18048865, LOC18048988, LOC18049384, LOC18049524, LOC18049649, LOC18050151, LOC18050323, LOC18050416, LOC18050847, LOC18050982, LOC18050998, LOC18051169, LOC18051300, LOC18051301, LOC18051303, LOC18051925, LOC18052053, LOC18052054, LOC18052224, LOC18052306, LOC18052311, LOC18053046, LOC18053047, LOC18053048, LOC18053049, LOC18053050, LOC18053064, LOC18054131, LOC18054466, LOC18055461, LOC18055555, LOC18055556, LOC18055557, LOC18055558, LOC18056131